Propanoate degradation in Acinetobacter marinus

Class: Organic acid metabolism. Proteins placed by automatic annotation (unreviewed entries).

Member: aconitate hydratase (EC 4.2.1.3); 2-methylisocitrate dehydratase (EC 4.2.1.99). Genes: SAMN05421749_101470 (A0A1G6GVN2)
  citrate = D-threo-isocitrate [RHEA:10336]
  (2S,3R)-3-hydroxybutane-1,2,3-tricarboxylate = 2-methyl-cis-aconitate + H2O [RHEA:17941]
Member: methylisocitrate lyase (EC 4.1.3.30). Genes: prpB (SAMN05421749_10199, A0A1G6GK79), prpB (SAMN05421749_101284, A0A1G6GR91)
  (2S,3R)-3-hydroxybutane-1,2,3-tricarboxylate = pyruvate + succinate [RHEA:16809]
